L-leucine biosynthesis in Microbacterium saccharophilum

Class: Amino-acid biosynthesis. Proteins placed by automatic annotation (unreviewed entries).

Sub-pathway: L-leucine from 3-methyl-2-oxobutanoate
Step 1 of 4: 2-isopropylmalate synthase (EC 2.3.3.13). Genes: leuA (FVP74_11605, A0A5C8HTE7)
  3-methyl-2-oxobutanoate + acetyl-CoA + H2O = (2S)-2-isopropylmalate + CoA + H(+) [RHEA:21524]
Step 2 of 4: 3-isopropylmalate dehydratase (EC 4.2.1.33). Genes: leuC (FVP74_05480, A0A5C8I4R7), leuD (FVP74_05475, A0A5C8I4U1)
  (2R,3S)-3-isopropylmalate = (2S)-2-isopropylmalate [RHEA:32287]
Step 3 of 4: 3-isopropylmalate dehydrogenase (EC 1.1.1.85). Genes: leuB (FVP74_05610, A0A5C8I749)
  (2R,3S)-3-isopropylmalate + NAD(+) = 4-methyl-2-oxopentanoate + CO2 + NADH [RHEA:32271]
Step 4 of 4: branched-chain-amino-acid transaminase (EC 2.6.1.42). Genes: FVP74_05605 (A0A5C8I775)
  L-leucine + 2-oxoglutarate = 4-methyl-2-oxopentanoate + L-glutamate [RHEA:18321]
  L-isoleucine + 2-oxoglutarate = (S)-3-methyl-2-oxopentanoate + L-glutamate [RHEA:24801]
  L-valine + 2-oxoglutarate = 3-methyl-2-oxobutanoate + L-glutamate [RHEA:24813]
